A KEGG organism pathway
Organism: Prionailurus viverrinus (fishing cat) (Eukaryotes > Animals > Mammals > Carnivora)
Projected from a reference pathway through KEGG orthologs, so not all of it need apply to this organism.

Reaction sequence 1:
1) Palmitoyl-CoA => 3-Dehydrosphinganine. Palmitoyl-CoA + L-Serine <=> 3-Dehydrosphinganine + CoA + CO2 (R01281, EC 2.3.1.50). Catalysed by serine palmitoyltransferase: SPTLC1 (125150536), SPTLC3 (125162880), SPTLC2 (125167963).
2) 3-Dehydrosphinganine => Sphinganine. Sphinganine + NADP+ <=> 3-Dehydrosphinganine + NADPH + H+ (R02978, EC 1.1.1.102). Catalysed by 3-dehydrosphinganine reductase: KDSR (125149050).
3) Sphinganine => Dihydroceramide. Acyl-CoA + Sphinganine <=> CoA + Dihydroceramide (R06517, EC 2.3.1.291, 2.3.1.297, 2.3.1.298, 2.3.1.299). Catalysed by sphingoid base N-stearoyltransferase: CERS1 (125160990); sphingoid base N-palmitoyltransferase: CERS5 (125170491), CERS6 (125171961); very-long-chain ceramide synthase: CERS2 (125159476), CERS4 (125159637); very-long-chain ceramide synthase / ultra-long-chain ceramide synthase: CERS3 (125168995).
4) Dihydroceramide => N-Acylsphingosine. Dihydroceramide + 2 Ferrocytochrome b5 + Oxygen + 2 H+ <=> N-Acylsphingosine + 2 Ferricytochrome b5 + 2 H2O (R06519, EC 1.14.19.17). Catalysed by sphingolipid 4-desaturase/C4-monooxygenase: DEGS1 (125159623), DEGS2 (125169003).
5) N-Acylsphingosine => Sphingosine. N-Acylsphingosine + H2O <=> Fatty acid + Sphingosine (R01494, EC 3.5.1.23). Catalysed by alkaline ceramidase: ACER2 (125150291), ACER1 (125160257); acid ceramidase: ASAH1 (125163365); neutral ceramidase: ASAH2 (125147996).

Reaction sequence 2:
1) N-Acylsphingosine => Glucosylceramide. UDP-glucose + N-Acylsphingosine <=> UDP + Glucosylceramide (R01497, EC 2.4.1.80). Catalysed by ceramide glucosyltransferase: UGCG (125149941).
2) Glucosylceramide => Lactosylceramide. Glucosylceramide + UDP-alpha-D-galactose <=> Lactosylceramide + UDP (R03354, EC 2.4.1.274). Catalysed by beta-1,4-galactosyltransferase 6: B4GALT6 (125149466); beta-1,4-galactosyltransferase 5: B4GALT5 (125162381).

Reaction sequence 3:
1) Sphingosine => Sphingosine 1-phosphate. Sphingosine + ATP <=> Sphingosine 1-phosphate + ADP (R01926, EC 2.7.1.91). Catalysed by sphingosine kinase: SPHK1 (125151970), SPHK2 (125152726).
2) Sphingosine 1-phosphate => Ethanolamine phosphate. Sphingosine 1-phosphate <=> Ethanolamine phosphate + Hexadecenal (R06516, EC 4.1.2.27). Catalysed by sphinganine-1-phosphate aldolase: SGPL1 (125147460).

Reaction sequence 4:
1) N-Acylsphingosine => Galactosylceramide. UDP-alpha-D-galactose + N-Acylsphingosine <=> UDP + Galactosylceramide (R01500, EC 2.4.1.47). Catalysed by ceramide galactosyltransferase: UGT8 (125164670).
2) Galactosylceramide => Sulfatide. 3'-Phosphoadenylyl sulfate + Galactosylceramide <=> Adenosine 3',5'-bisphosphate + Sulfatide (R04017, EC 2.8.2.11). Catalysed by galactosylceramide sulfotransferase: GAL3ST1 (125149339).
3) New starting compound: 1-Alkyl-2-acylglycerol => Galactosyl-1-alkyl-2-acylglycerol. 1-Alkyl-2-acylglycerol + UDP-alpha-D-galactose <=> Galactosyl-1-alkyl-2-acylglycerol + UDP (R10804, EC 2.4.1.47). Catalysed by ceramide galactosyltransferase: UGT8.
4) Galactosyl-1-alkyl-2-acylglycerol => Seminolipid. 3'-Phosphoadenylyl sulfate + Galactosyl-1-alkyl-2-acylglycerol <=> Adenosine 3',5'-bisphosphate + Seminolipid (R10805, EC 2.8.2.11). Catalysed by galactosylceramide sulfotransferase: GAL3ST1.

Further reactions:
Dihydroceramide => Sphinganine. Dihydroceramide + H2O <=> Fatty acid + Sphinganine (R06518, EC 3.5.1.23). Catalysed by dihydroceramidase: ACER3 (125176416); acid ceramidase: ASAH1; neutral ceramidase: ASAH2.
Sphinganine => Sphinganine 1-phosphate. ATP + Sphinganine <=> ADP + Sphinganine 1-phosphate (R02976, EC 2.7.1.91). Catalysed by sphingosine kinase: SPHK1, SPHK2.
Sphinganine 1-phosphate => Ethanolamine phosphate. Sphinganine 1-phosphate <=> Ethanolamine phosphate + Hexadecanal (R02464, EC 4.1.2.27). Catalysed by sphinganine-1-phosphate aldolase: SGPL1.
Sphinganine 1-phosphate => Sphinganine. Sphinganine 1-phosphate + H2O <=> Sphinganine + Orthophosphate (R06520, EC 3.1.3.4). Catalysed by phospholipid phosphatase: PLPP2 (125159747), PLPP1 (125163374), PLPP3 (125172547); sphingosine-1-phosphate phosphatase 1: SGPP1 (125168860); sphingosine-1-phosphate phosphotase 2: SGPP2 (125173363).
Phytoceramide => Phytosphingosine. Phytoceramide + H2O <=> Fatty acid + Phytosphingosine (R06528, EC 3.5.1.23). Catalysed by acid ceramidase: ASAH1; neutral ceramidase: ASAH2.
N-Acylsphingosine => Ceramide 1-phosphate. ATP + N-Acylsphingosine <=> ADP + Ceramide 1-phosphate (R01495, EC 2.7.1.138). Catalysed by ceramide kinase: CERK (125170685).
Ceramide 1-phosphate => N-Acylsphingosine. Ceramide 1-phosphate + H2O <=> N-Acylsphingosine + Orthophosphate (R06522, EC 3.1.3.4). Catalysed by phospholipid phosphatase: PLPP2, PLPP1, PLPP3; sphingosine-1-phosphate phosphatase 1: SGPP1; sphingosine-1-phosphate phosphotase 2: SGPP2.
Galactosylceramide => N-Acylsphingosine. Galactosylceramide + H2O <=> D-Galactose + N-Acylsphingosine (R03617, EC 3.2.1.46). Catalysed by galactosylceramidase: GALC (125167770).
Sphingomyelin => N-Acylsphingosine. Sphingomyelin + H2O <=> N-Acylsphingosine + Choline phosphate (R02541, EC 3.1.4.12). Catalysed by sphingomyelin phosphodiesterase: SMPD1 (125176867); sphingomyelin phosphodiesterase 2: SMPD2 (125166181); sphingomyelin phosphodiesterase 3: SMPD3 (125152635); ectonucleotide pyrophosphatase/phosphodiesterase family member 7: ENPP7 (125151225), 125154049.
N-Acylsphingosine <=> Sphingomyelin. N-Acylsphingosine + Phosphatidylcholine <=> Sphingomyelin + 1,2-Diacyl-sn-glycerol (R08969, EC 2.7.8.27). Catalysed by sphingomyelin synthase / ceramide phosphoethanolamine synthase / phosphatidylethanolamine phospholipase C: SGMS1 (125147500), SGMS2 (125164450).
N-Acylsphingosine => Ceramide phosphoethanolamine. Phosphatidylethanolamine + N-Acylsphingosine <=> Ceramide phosphoethanolamine + 1,2-Diacyl-sn-glycerol (R13541, EC 2.7.8.48). Catalysed by sphingomyelin synthase / ceramide phosphoethanolamine synthase / phosphatidylethanolamine phospholipase C: SGMS1, SGMS2; ceramide phosphoethanolamine synthase / phosphatidylethanolamine phospholipase C: SAMD8 (125148065).
Digalactosylceramide => Galactosylceramide. Digalactosylceramide + H2O <=> Galactosylceramide + D-Galactose (R04019, EC 3.2.1.22). Catalysed by alpha-galactosidase: GLA (125156917).
Sulfatide => Galactosylceramide. Sulfatide + H2O <=> Galactosylceramide + Sulfate (R04856, EC 3.1.6.8). Catalysed by arylsulfatase A: ARSA (125171183).
Digalactosylceramide => Digalactosylceramide sulfate. 3'-Phosphoadenylyl sulfate + Digalactosylceramide <=> Adenosine 3',5'-bisphosphate + Digalactosylceramide sulfate (R05105, EC 2.8.2.11). Catalysed by galactosylceramide sulfotransferase: GAL3ST1.
Sphingosine => N-Acylsphingosine. Acyl-CoA + Sphingosine <=> CoA + N-Acylsphingosine (R01496, EC 2.3.1.291, 2.3.1.297, 2.3.1.298, 2.3.1.299). Catalysed by sphingoid base N-stearoyltransferase: CERS1; sphingoid base N-palmitoyltransferase: CERS5, CERS6; very-long-chain ceramide synthase: CERS2, CERS4; very-long-chain ceramide synthase / ultra-long-chain ceramide synthase: CERS3.
Sphingosine => Psychosine. UDP-alpha-D-galactose + Sphingosine <=> UDP + Psychosine (R01928, EC 2.4.1.47). Catalysed by ceramide galactosyltransferase: UGT8.
Psychosine => Sphingosine. Psychosine + H2O <=> D-Galactose + Sphingosine (R13179, EC 3.2.1.46). Catalysed by galactosylceramidase: GALC.
Glucosylceramide => N-Acylsphingosine. Glucosylceramide + H2O <=> D-Glucose + N-Acylsphingosine (R01498, EC 3.2.1.45). Catalysed by glucosylceramidase: GBA1 (125155628); non-lysosomal glucosylceramidase: GBA2 (125150362).
Lactosylceramide => Glucosylceramide. Lactosylceramide + H2O <=> Glucosylceramide + D-Galactose (R03355, EC 3.2.1.23). Catalysed by beta-galactosidase: GLB1 (125175468).
Lactosylceramide => Lactosylceramide sulfate. 3'-Phosphoadenylyl sulfate + Lactosylceramide <=> Adenosine 3',5'-bisphosphate + Lactosylceramide sulfate (R12960, EC 2.8.2.11). Catalysed by galactosylceramide sulfotransferase: GAL3ST1.
Lactosylceramide sulfate => Lactosylceramide. Lactosylceramide sulfate + H2O <=> Lactosylceramide + Sulfate (R12961, EC 3.1.6.8). Catalysed by arylsulfatase A: ARSA.
Lactosylceramide sulfate => Gangliotriaosylceramide-II3 sulfate. UDP-N-acetyl-D-galactosamine + Lactosylceramide sulfate <=> UDP + Gangliotriaosylceramide-II3 sulfate (R12962, EC 2.4.1.92). Catalysed by (N-Acetylneuraminyl)-galactosylglucosylceramide N-acetylgalactosaminyltransferase: B4GALNT1 (125170476).
Gangliotriaosylceramide-II3 sulfate => Lactosylceramide sulfate. Gangliotriaosylceramide-II3 sulfate + H2O <=> Lactosylceramide sulfate + N-Acetyl-D-galactosamine (R12963, EC 3.2.1.52). Catalysed by hexosaminidase: HEXB (125164430), HEXA (125167756).
Sphingosine 1-phosphate => Sphingosine. Sphingosine 1-phosphate + H2O <=> Sphingosine + Orthophosphate (R06521, EC 3.1.3.4). Catalysed by phospholipid phosphatase: PLPP2, PLPP1, PLPP3; sphingosine-1-phosphate phosphatase 1: SGPP1; sphingosine-1-phosphate phosphotase 2: SGPP2.
GM4 => Galactosylceramide. Galactosylceramide + N-Acetylneuraminate <=> GM4 + H2O (R04018, EC 3.2.1.18). Catalysed by sialidase-1: NEU1 (125166548); sialidase-2/3/4: NEU4 (125158939), NEU2 (125171829), NEU3 (125177030).
Globoside => alpha-D-Galactosyl-(1->4)-beta-D-galactosyl-(1->4)-beta-D-glucosyl-(1<->1)-ceramide. alpha-D-Galactosyl-(1->4)-beta-D-galactosyl-(1->4)-beta-D-glucosyl-(1<->1)-ceramide + N-Acetyl-D-galactosamine <=> Globoside + H2O (R04184, EC 3.2.1.52). Catalysed by hexosaminidase: HEXB, HEXA.
alpha-D-Galactosyl-(1->4)-beta-D-galactosyl-(1->4)-beta-D-glucosyl-(1<->1)-ceramide => Lactosylceramide. alpha-D-Galactosyl-(1->4)-beta-D-galactosyl-(1->4)-beta-D-glucosyl-(1<->1)-ceramide + H2O <=> D-Galactose + Lactosylceramide (R03618, EC 3.2.1.22). Catalysed by alpha-galactosidase: GLA.
D-Galactosyl-N-acetyl-D-galactosaminyl-(N-acetylneuraminyl)-D-galactosyl-D-glucosylceramide => N-Acetyl-D-galactosaminyl-(N-acetylneuraminyl)-D-galactosyl-D-glucosylceramide. D-Galactosyl-N-acetyl-D-galactosaminyl-(N-acetylneuraminyl)-D-galactosyl-D-glucosylceramide + H2O <=> N-Acetyl-D-galactosaminyl-(N-acetylneuraminyl)-D-galactosyl-D-glucosylceramide + D-Galactose (R04633, EC 3.2.1.23). Catalysed by beta-galactosidase: GLB1.
N-Acetyl-D-galactosaminyl-(N-acetylneuraminyl)-D-galactosyl-D-glucosylceramide => GM3. N-Acetyl-D-galactosaminyl-(N-acetylneuraminyl)-D-galactosyl-D-glucosylceramide + H2O <=> GM3 + N-Acetyl-D-galactosamine (R04586, EC 3.2.1.52). Catalysed by hexosaminidase: HEXB, HEXA.
GM3 => Lactosylceramide. Lactosylceramide + N-Acetylneuraminate <=> GM3 + H2O (R03491, EC 3.2.1.18). Catalysed by sialidase-1: NEU1; sialidase-2/3/4: NEU4, NEU2, NEU3.
GA1 => GA2. GA1 + H2O <=> GA2 + D-Galactose (R05112, EC 3.2.1.23). Catalysed by beta-galactosidase: GLB1.
GA2 => Lactosylceramide. GA2 + H2O <=> Lactosylceramide + N-Acetyl-D-galactosamine (R03492, EC 3.2.1.52). Catalysed by hexosaminidase: HEXB, HEXA.
D-Glucosylsphingosine => Sphingosine. D-Glucosylsphingosine + H2O <=> D-Glucose + Sphingosine (R13178, EC 3.2.1.45). Catalysed by glucosylceramidase: GBA1; non-lysosomal glucosylceramidase: GBA2.

Other genes on the map:
PSAP (125147795): prosaposin isoform X1 [K12382]
GM2A (125162117): ganglioside GM2 activator [K12383]

This pathway is Sphingolipid metabolism - Prionailurus viverrinus (fishing cat).
KEGG pathway pviv00600
Class: Metabolism > Lipid metabolism

Modules complete in this genome:
Lactosylceramide biosynthesis (M00066)
Sphingosine biosynthesis (M00099)
Sphingosine degradation (M00100)
Sulfoglycolipids biosynthesis, ceramide/1-alkyl-2-acylglycerol => sulfatide/seminolipid (M00067)
Ceramide biosynthesis (M00094)
